Chromatin organisation > nucleosome remodeling > other chromatin remodeling activities > SSO1653-like group > chromatin remodeling factor (SHPRH)
Tripterygium wilfordii, MapMan bin assignment (PLAZA 5.0)

Identifier: 12.4.8.2.1
Parent bin: Chromatin organisation > nucleosome remodeling > other chromatin remodeling activities > SSO1653-like group

Genes assigned to this bin (2):
- TWI63G0062
- TWI09G0099
